Organism: Pontibacter ummariensis. Proteins placed by automatic annotation (unreviewed entries).

Member: acyl phosphate:glycerol-3-phosphate acyltransferase (EC 2.3.1.275). Genes: plsY (SAMN06296052_12262, A0A239JL15)
  an acyl phosphate + sn-glycerol 3-phosphate = a 1-acyl-sn-glycero-3-phosphate + phosphate [RHEA:34075]
Member: phosphate acyltransferase (EC 2.3.1.274). Genes: plsX (SAMN06296052_13058, A0A239KRI1)
  a fatty acyl-[ACP] + phosphate = an acyl phosphate + holo-[ACP] [RHEA:42292]

Pathway: phospholipid metabolism (lipid metabolism) in Pontibacter ummariensis.
